MapMan bin: Protein biosynthesis > translation initiation > eIF2A-eIF5B initiator tRNA carrier complex > Met-tRNA positioning component eIF5B
Species: Sequoiadendron giganteum
Database: MapMan bin assignment (PLAZA 5.0)
Identifier: 17.4.3.2
Parent bin: Protein biosynthesis > translation initiation > eIF2A-eIF5B initiator tRNA carrier complex

Genes assigned to this bin (1):
- SEGI_17464
